A KEGG organism pathway
Organism: Serratia plymuthica AS9 (Prokaryotes > Bacteria > Enterobacteria > Serratia)
Genes are placed on KEGG's reference pathway by orthology. The organism may not use every step.

Reaction sequence 1
1) L-Glutamate => N-Acetyl-L-glutamate. Acetyl-CoA + L-Glutamate <=> CoA + N-Acetyl-L-glutamate (R00259, EC 2.3.1.1). Catalysed by amino-acid N-acetyltransferase: SerAS9_4001.
2) N-Acetyl-L-glutamate => N-Acetyl-L-glutamate 5-phosphate. ATP + N-Acetyl-L-glutamate <=> ADP + N-Acetyl-L-glutamate 5-phosphate (R02649, EC 2.7.2.8). Catalysed by acetylglutamate kinase: SerAS9_4874.
3) N-Acetyl-L-glutamate 5-phosphate => N-Acetyl-L-glutamate 5-semialdehyde. N-Acetyl-L-glutamate 5-semialdehyde + Orthophosphate + NADP+ <=> N-Acetyl-L-glutamate 5-phosphate + NADPH + H+ (R03443, EC 1.2.1.38). Catalysed by N-acetyl-gamma-glutamyl-phosphate reductase: SerAS9_4875.
4) N-Acetyl-L-glutamate 5-semialdehyde => N-Acetylornithine. N-Acetylornithine + 2-Oxoglutarate <=> N-Acetyl-L-glutamate 5-semialdehyde + L-Glutamate (R02283, EC 2.6.1.11). Catalysed by acetylornithine/N-succinyldiaminopimelate aminotransferase: SerAS9_4674.
5) N-Acetylornithine => L-Ornithine. N-Acetylornithine + H2O <=> Acetate + L-Ornithine (R00669, EC 3.5.1.16). Catalysed by acetylornithine deacetylase: SerAS9_4876.

Reaction sequence 2
1) Carbamoyl phosphate + L-Ornithine => L-Citrulline. Carbamoyl phosphate + L-Ornithine <=> Orthophosphate + L-Citrulline (R01398, EC 2.1.3.3). Catalysed by ornithine carbamoyltransferase: SerAS9_0488.
2) L-Citrulline + L-Aspartate => N-(L-Arginino)succinate. ATP + L-Citrulline + L-Aspartate <=> AMP + Diphosphate + N-(L-Arginino)succinate (R01954, EC 6.3.4.5). Catalysed by argininosuccinate synthase: SerAS9_4873.
3) N-(L-Arginino)succinate => L-Arginine + Fumarate. N-(L-Arginino)succinate <=> Fumarate + L-Arginine (R01086, EC 4.3.2.1). Catalysed by argininosuccinate lyase: SerAS9_4872.

Reaction sequence 3 (genes listed for only part of it)
1) Ammonia => L-Glutamine. ATP + L-Glutamate + Ammonia <=> ADP + Orthophosphate + L-Glutamine (R00253, EC 6.3.1.2). Catalysed by glutamine synthetase: SerAS9_4966.
2) L-Glutamine => Carbamoyl phosphate. 2 ATP + L-Glutamine + HCO3- + H2O <=> 2 ADP + Orthophosphate + L-Glutamate + Carbamoyl phosphate (R00575, EC 6.3.5.5). Catalysed by carbamoyl-phosphate synthase large subunit: SerAS9_0648; carbamoyl-phosphate synthase small subunit: SerAS9_0647.
3) Carbamoyl phosphate => L-Citrulline. Reaction R01398 (SerAS9_0488), as in step 1 of reaction sequence 2.
4) L-Citrulline => N-(L-Arginino)succinate. Reaction R01954 (SerAS9_4873), as in step 2 of reaction sequence 2.
5) N-(L-Arginino)succinate => L-Arginine. Reaction R01086 (SerAS9_4872), as in step 3 of reaction sequence 2.
6) L-Arginine => CO2 + Ammonia. Reaction R13308. No gene is listed for this step.

Further reactions
- N-Acetyl-L-citrulline => L-Citrulline. N-Acetyl-L-citrulline + H2O <=> Acetate + L-Citrulline (R09107, EC 3.5.1.16). Catalysed by acetylornithine deacetylase: SerAS9_4876.
- L-Arginine => L-Ornithine + Urea. L-Arginine + H2O <=> L-Ornithine + Urea (R00551, EC 3.5.3.1). Catalysed by arginase: SerAS9_4776.
- L-Glutamate <=> Ammonia. L-Glutamate + NAD+ + H2O <=> 2-Oxoglutarate + Ammonia + NADH + H+ (R00243, EC 1.4.1.3). Catalysed by glutamate dehydrogenase (NAD(P)+): SerAS9_2453.
- L-Glutamate <=> Ammonia. L-Glutamate + NADP+ + H2O <=> 2-Oxoglutarate + Ammonia + NADPH + H+ (R00248, EC 1.4.1.3, 1.4.1.4). Catalysed by glutamate dehydrogenase (NAD(P)+): SerAS9_2453; glutamate dehydrogenase (NADP+): SerAS9_4793.
- L-Glutamine => Ammonia. L-Glutamine + H2O <=> L-Glutamate + Ammonia (R00256, EC 3.5.1.2, 6.3.5.5). Catalysed by glutaminase: SerAS9_4242; carbamoyl-phosphate synthase large subunit: SerAS9_0648; carbamoyl-phosphate synthase small subunit: SerAS9_0647.
- Urea <=> Urea-1-carboxylate. ATP + Urea + HCO3- <=> ADP + Orthophosphate + Urea-1-carboxylate (R00774, EC 6.3.4.6). Catalysed by urea/guanidine carboxylase: SerAS9_1395.
- Urea-1-carboxylate => CO2. Urea-1-carboxylate + H2O <=> 2 CO2 + 2 Ammonia (R00005, EC 3.5.1.54). Catalysed by allophanate hydrolase: SerAS9_1394.
- 2-Oxoglutarate => L-Glutamate. L-Alanine + 2-Oxoglutarate <=> Pyruvate + L-Glutamate (R00258, EC 2.6.1.2). Catalysed by alanine-synthesizing transaminase: SerAS9_3508.
- 2-Oxoglutarate => L-Glutamate. L-Aspartate + 2-Oxoglutarate <=> Oxaloacetate + L-Glutamate (R00355, EC 2.6.1.1). Catalysed by aspartate aminotransferase: SerAS9_1700.

This pathway is Arginine biosynthesis - Serratia plymuthica AS9.
KEGG pathway srr00220
Class: Metabolism > Amino acid metabolism

Modules complete in this genome
- Ornithine biosynthesis, glutamate => ornithine (M00028)
- Arginine biosynthesis, ornithine => arginine (M00844)
